Tetrahydrobiopterin biosynthesis in Trogon melanurus

Class: Cofactor biosynthesis. Proteins placed by automatic annotation (unreviewed entries).

Other members. Genes: Pts (TROMEL_R02395, A0A7L0EIN3)
